Organism: Corynebacterium sanguinis. Proteins placed by automatic annotation (unreviewed entries).

Sub-pathway: menaquinol from 1,4-dihydroxy-2-naphthoate
Step 1 of 2: 1,4-dihydroxy-2-naphthoate polyprenyltransferase (EC 2.5.1.74). Genes: menA (H0H28_07615, A0A6I7RDY4)
  an all-trans-polyprenyl diphosphate + 1,4-dihydroxy-2-naphthoate + H(+) = a 2-demethylmenaquinol + CO2 + diphosphate [RHEA:26478]
Step 2 of 2: demethylmenaquinone methyltransferase (EC 2.1.1.163). Genes: menG (H0H28_07675, A0A838X1Z2)
  a 2-demethylmenaquinol + S-adenosyl-L-methionine = a menaquinol + S-adenosyl-L-homocysteine + H(+) [RHEA:42640]

Not placed at a step:
Member: o-succinylbenzoate synthase (EC 4.2.1.113). Genes: menC (H0H28_07645, A0A838WTW1)
  (1R,6R)-6-hydroxy-2-succinyl-cyclohexa-2,4-diene-1-carboxylate = 2-succinylbenzoate + H2O [RHEA:10196]
Member: 2-succinyl-5-enolpyruvyl-6-hydroxy-3-cyclohexene-1-carboxylic-acid synthase (EC 2.2.1.9). Genes: menD (H0H28_07660, A0A6C1TY52)
  isochorismate + 2-oxoglutarate + H(+) = 5-enolpyruvoyl-6-hydroxy-2-succinyl-cyclohex-3-ene-1-carboxylate + CO2 [RHEA:25593]
Member: 1,4-dihydroxy-2-naphthoyl-CoA synthase (EC 4.1.3.36). Genes: menB (H0H28_07640, A0A6C1TZ13)
  2-succinylbenzoyl-CoA + H(+) = 1,4-dihydroxy-2-naphthoyl-CoA + H2O [RHEA:26562]

Pathway: menaquinone biosynthesis (quinol/quinone metabolism) in Corynebacterium sanguinis.
